Organism: Ananas comosus
Source: MapMan bin assignment (PLAZA 5.0)

Genes assigned to this bin (1):
- LOC109719381 (protein disulfide isomerase-like 2-2)

MapMan bin: Protein modification > cysteine disulfide formation > endoplasmic reticulum > protein disulfide isomerase (PDI-S)
Identifier: 18.12.1.6
Parent bin: Protein modification > cysteine disulfide formation > endoplasmic reticulum
